Path2Models BMID000000140283: Glycerolipid metabolism
Organism: Listeria ivanovii (strain ATCC BAA-678 / PAM 55)
9 reactions and 9 genes.
The model assigns no subsystems; reactions are grouped by the KEGG pathway of their KEGG reaction, so a group may be only a fragment of its pathway. Arrows are two-way because the pipeline did not curate directions.

- H(+) + 3-phospho-D-glycerate + ADP ⇌ D-glycerate + ATP in the intracellular. ATP:(R)-glycerate 3-phosphotransferase (EC 2.7.1.31), encoded by LIV_2765.
- H(+) + UDP + 3-D-Glucosyl-1,2-diacylglycerol ⇌ UDP-D-glucose(2-) + 1,2-diacyl-sn-glycerol in the intracellular. UDPglucose:1,2-diacylglycerol 3-D-glucosyltransferase (EC 2.4.1.157), encoded by LIV_2469.
- H(+) + a 1,2-diacylglycerol-3-phosphate + ADP ⇌ ATP + 1,2-diacyl-sn-glycerol in the intracellular. ATP:1,2-diacylglycerol 3-phosphotransferase (EC 2.7.1.107), encoded by LIV_1421.
- 1,2-diacyl-sn-glycerol + phosphate ⇌ a 1,2-diacylglycerol-3-phosphate + H2O in the intracellular. 1,2-diacyl-sn-glycerol 3-phosphate phosphohydrolase (EC 3.1.3.4, 3.1.3.81), encoded by LIV_1421.
- a 1,2-diacylglycerol-3-phosphate + CoA ⇌ 1-acyl-sn-glycerol 3-phosphate + acyl-CoA in the intracellular. acyl-CoA:1-acyl-sn-glycerol-3-phosphate 2-O-acyltransferase (EC 2.3.1.51), encoded by LIV_1613.
- CoA + 1-acyl-sn-glycerol 3-phosphate ⇌ acyl-CoA + sn-glycerol 3-phosphate(2-) in the intracellular. acyl-CoA:sn-glycerol-3-phosphate 1-O-acyltransferase (EC 2.3.1.15), encoded by LIV_1785.
- H(+) + sn-glycerol 3-phosphate(2-) + ADP ⇌ ATP + alditol in the intracellular. ATP:glycerol 3-phosphotransferase (EC 2.7.1.30), encoded by LIV_0979 or LIV_1494.
- H2O + sn-glycerol 3-phosphate(2-) ⇌ alditol + phosphate in the intracellular. sn-glycerol-3-phosphate phosphohydrolase (EC 3.1.3.21), encoded by LIV_0979 or LIV_1494.
- H(+) + ADP + glycerone phosphate ⇌ ATP + glycerone in the intracellular. ATP:glycerone phosphotransferase (EC 2.7.1.29), encoded by LIV_2621 or LIV_2622.

Genes: LIV_2765, LIV_2469, LIV_1613, LIV_1785, LIV_2621, LIV_2622, LIV_0979, LIV_1494, LIV_1421